MapMan bin: Protein translocation > mitochondrion > outer mitochondrion membrane TOM translocation system > component OM64
Species: Avicennia marina
Database: MapMan bin assignment (PLAZA 5.0)
Identifier: 23.2.1.7
Parent bin: Protein translocation > mitochondrion > outer mitochondrion membrane TOM translocation system

Genes assigned to this bin (1):
- MSTRG.16587
